MapMan bin: Protein translocation > endoplasmic reticulum
Species: Prasinoderma coloniale
Database: MapMan bin assignment (PLAZA 5.0)
Identifier: 23.3
Parent bin: Protein translocation
Child terms with annotated genes: Protein translocation > endoplasmic reticulum > co-translational insertion system (12); Protein translocation > endoplasmic reticulum > GET post-translational insertion system (1)

Protein translocation > endoplasmic reticulum > co-translational insertion system (12):
PRCOL_00003397, PRCOL_00006597, PRCOL_00003573, PRCOL_00001126, PRCOL_00002677, PRCOL_00005629, PRCOL_00006188, PRCOL_00003558, PRCOL_00004683, PRCOL_00003443, PRCOL_00002130, PRCOL_00004383

Protein translocation > endoplasmic reticulum > GET post-translational insertion system (1):
PRCOL_00004070
